Organism: Cardamine hirsuta
Source: MapMan bin assignment (PLAZA 5.0)

Plastidial phosphoglucose isomerase (1):
CARHR232010

Plastidial phosphoglucomutase (1):
CARHR264700

ADP-glucose pyrophosphorylase (7):
CARHR005110, CARHR027170, CARHR102050, CARHR112540, CARHR183990, CARHR193740, CARHR247510

Synthase activities (7):
CARHR012030 CARHR032230 CARHR075860 CARHR189200 CARHR224990 CARHR262440 CARHR279670

Branching enzyme (3):
CARHR096150, CARHR209650, CARHR130690

ISA1-ISA2 isoamylase-type debranching complex (2):
CARHR002620, CARHR134850

MapMan bin: Carbohydrate metabolism > starch metabolism > biosynthesis
Identifier: 3.2.2
Parent bin: Carbohydrate metabolism > starch metabolism
Child terms with annotated genes: Carbohydrate metabolism > starch metabolism > biosynthesis > plastidial phosphoglucose isomerase (1); Carbohydrate metabolism > starch metabolism > biosynthesis > plastidial phosphoglucomutase (1); Carbohydrate metabolism > starch metabolism > biosynthesis > ADP-glucose pyrophosphorylase (7); Carbohydrate metabolism > starch metabolism > biosynthesis > starch synthase activities (7); Carbohydrate metabolism > starch metabolism > biosynthesis > starch branching enzyme (3); Carbohydrate metabolism > starch metabolism > biosynthesis > ISA1-ISA2 isoamylase-type starch debranching complex (2)
